AMP biosynthesis via salvage pathway in Flavobacterium cheongpyeongense

Class: Purine metabolism. Proteins placed by automatic annotation (unreviewed entries).

Sub-pathway: AMP from ADP
Step 1 of 1: adenylate kinase (EC 2.7.4.3). Genes: adk (DMB65_04965, A0A2V4BS71)
  AMP + ATP = 2 ADP [RHEA:12973]
